Organism: Cardamine hirsuta
Source: MapMan bin assignment (PLAZA 5.0)

Genes assigned to this bin (1):
- CARHR209330

MapMan bin: Protein translocation > chloroplast > thylakoid membrane SRP insertion system > SRP43-SRP54 transit complex > component cpSRP54
Identifier: 23.1.7.3.2
Parent bin: Protein translocation > chloroplast > thylakoid membrane SRP insertion system > SRP43-SRP54 transit complex
